Organism: Brevibacillus panacihumi W25. Proteins placed by automatic annotation (unreviewed entries).

Sub-pathway: GDP-L-fucose from GDP-alpha-D-mannose
Step 2 of 2: GDP-L-fucose synthase (EC 1.1.1.271). Genes: fcl (T458_04945, V6MFG2)
  GDP-beta-L-fucose + NADP(+) = GDP-4-dehydro-alpha-D-rhamnose + NADPH + H(+) [RHEA:18885]

Pathway: GDP-L-fucose biosynthesis via de novo pathway (nucleotide-sugar biosynthesis) in Brevibacillus panacihumi W25.
